NAD(+) biosynthesis in Winkia neuii

Class: Cofactor biosynthesis. Proteins placed by automatic annotation (unreviewed entries).

Sub-pathway: nicotinate D-ribonucleotide from nicotinate
Step 1 of 1: nicotinate phosphoribosyltransferase (EC 6.3.4.21). Genes: CYJ19_08075 (A0A2I1IM01)
  5-phospho-alpha-D-ribose 1-diphosphate + nicotinate + ATP + H2O = nicotinate beta-D-ribonucleotide + ADP + phosphate + diphosphate [RHEA:36163]

Sub-pathway: deamido-NAD(+) from nicotinate D-ribonucleotide
Step 1 of 1: nicotinate-nucleotide adenylyltransferase (EC 2.7.7.18). Genes: nadD (CYJ19_10630, A0A2I1IKN6)
  nicotinate beta-D-ribonucleotide + ATP + H(+) = deamido-NAD(+) + diphosphate [RHEA:22860]

Sub-pathway: NAD(+) from deamido-NAD(+) (L-Gln route)
Step 1 of 1: NAD(+) synthase (glutamine-hydrolyzing) (EC 6.3.5.1). Genes: nadE (CYJ19_03025, A0A2I1IPE4)
  deamido-NAD(+) + L-glutamine + ATP + H2O = L-glutamate + AMP + diphosphate + NAD(+) + H(+) [RHEA:24384]
